MapMan bin: Secondary metabolism > terpenoids > methylerythritol phosphate (MEP) pathway > 1-deoxy-d-xylulose 5-phosphate import > D-xylulose 5-phosphate transporter
Species: Gossypium hirsutum
Database: MapMan bin assignment (PLAZA 5.0)
Identifier: 9.1.2.1.2
Parent bin: Secondary metabolism > terpenoids > methylerythritol phosphate (MEP) pathway > 1-deoxy-d-xylulose 5-phosphate import

Genes assigned to this bin (2):
- Gohir.A13G091100
- Gohir.D13G101600
